Glutathione metabolism - Desulfosarcina ovata subsp. sediminis
KEGG pathway dov00480
Organism: Desulfosarcina ovata subsp. sediminis (Prokaryotes > Bacteria > Thermodesulfobacteriota > Desulfosarcina)
The steps and any description are KEGG's general ones. This genome's genes are matched to them by orthology.
Class: Metabolism > Metabolism of other amino acids

Reactions:
* 5-Oxoproline => L-Glutamate. ATP + 5-Oxoproline + 2 H2O <=> ADP + Orthophosphate + L-Glutamate (R00251, EC 3.5.2.9). Catalysed by 5-oxoprolinase (ATP-hydrolysing): DSCO28_43960.
* NADPH + Glutathione disulfide => NADP+ + Glutathione. 2 Glutathione + NADP+ <=> Glutathione disulfide + NADPH + H+ (R00115, EC 1.8.1.7). Catalysed by glutathione reductase (NADPH): DSCO28_38570.
* Glutathione => Cys-Gly + L-Glutamate. Glutathione + H2O <=> Cys-Gly + L-Glutamate (R00494, EC 3.4.19.13). Catalysed by gamma-glutamyltranspeptidase / glutathione hydrolase: ggtA (DSCO28_26420).
* Cys-Gly => Glycine + L-Cysteine. Cys-Gly + H2O <=> L-Cysteine + Glycine (R00899, EC 3.4.11.1, 3.4.13.-). Catalysed by leucyl aminopeptidase: pepA (DSCO28_11360); dipeptidase D: DSCO28_12670.
* Glutathione + L-Amino acid => (5-L-Glutamyl)-L-amino acid + Cys-Gly. Glutathione + L-Amino acid <=> Cys-Gly + (5-L-Glutamyl)-L-amino acid (R01262, EC 2.3.2.2). Catalysed by gamma-glutamyltranspeptidase / glutathione hydrolase: ggtA.
* R-S-Glutathione => R-S-Cysteinylglycine + L-Glutamate. R-S-Glutathione + H2O <=> R-S-Cysteinylglycine + L-Glutamate (R03916, EC 2.3.2.2). Catalysed by gamma-glutamyltranspeptidase / glutathione hydrolase: ggtA.
* R-S-Cysteinylglycine => S-Substituted L-cysteine + Glycine. R-S-Cysteinylglycine + H2O <=> S-Substituted L-cysteine + Glycine (R04951, EC 3.4.11.1, 3.4.13.-). Catalysed by leucyl aminopeptidase: pepA; dipeptidase D: DSCO28_12670.
* NADP+ => NADPH. Isocitrate + NADP+ <=> 2-Oxoglutarate + CO2 + NADPH + H+ (R00267, EC 1.1.1.42). Catalysed by isocitrate dehydrogenase: icd (DSCO28_54190).
* Putrescine => Spermidine. S-Adenosylmethioninamine + Putrescine <=> 5'-Methylthioadenosine + Spermidine (R01920, EC 2.5.1.16). Catalysed by spermidine synthase: speE (DSCO28_09200).
* Cadaverine => Aminopropylcadaverine. S-Adenosylmethioninamine + Cadaverine <=> 5'-Methylthioadenosine + Aminopropylcadaverine (R08359, EC 2.5.1.16). Catalysed by spermidine synthase: speE.

Other genes on the map:
* [EC:3.4.13.-]
